Polyunsaturated fatty acid biosynthesis in Ptilorrhoa leucosticta

Class: Lipid metabolism. Proteins placed by automatic annotation (unreviewed entries).

Other members. Genes: Fads1_1 (PTILEU_R03512, A0A7K8MIZ7)
